Metabolic network seed_Opt83332_1 of Mycobacterium tuberculosis (strain ATCC 25618 / H37Rv): one group of reactions.

- O-Phospho-4-hydroxy-L-threonine:2-oxoglutarate aminotransferase (rxn03445): 2-oxoglutarate + 4-(phosphooxy)-L-threonine <=> (R)-3-hydroxy-2-oxo-4-phosphooxybutanoate + L-glutamate [cytoplasm]. Genes: peg.885
- L-Ornithine:2-oxo-acid aminotransferase (rxn00467): L-glutamate 5-semialdehyde + L-glutamate <=> 2-oxoglutarate + L-ornithine [cytoplasm]. Genes: peg.2324
- N-Succinyl-L-2,6-diaminoheptanedioate:2-oxoglutarate amino-transferase (rxn03087): 2-oxoglutarate + N-succinyl-(2S,6S)-2,6-diaminopimelate <=> (S)-2-succinylamino-6-oxoheptanedioate + L-glutamate [cytoplasm]. Genes: peg.1180
- L-Phenylalanine:2-oxoglutarate aminotransferase (rxn00493): 2-oxoglutarate + L-phenylalanine <=> 3-phenylpyruvate + L-glutamate [cytoplasm]. Genes: peg.1602
- L-tyrosine:2-oxoglutarate aminotransferase (rxn00527): 2-oxoglutarate + L-tyrosine <=> 3-(4-hydroxyphenyl)pyruvate + L-glutamate [cytoplasm]. Genes: peg.1602
- L-glutamine:D-fructose-6-phosphate isomerase (deaminating) (rxn00555): beta-D-fructose 6-phosphate + L-glutamine <=> alpha-D-glucosamine 6-phosphate + L-glutamate [cytoplasm]. Genes: peg.3439
- L-arogenate:2-oxoglutarate aminotransferase (rxn01270): L-aspartate + prephenate <=> oxaloacetate + L-arogenate [cytoplasm]. Genes: peg.3775
- S-Adenosyl-L-methionine:8-amino-7-oxononanoate aminotransferase (rxn02312): (7R,8S)-7,8-diammoniononanoate + S-adenosyl-4-methylsulfanyl-2-oxobutanoate <=> S-adenosyl-L-methionine + (8S)-8-amino-7-oxononanoate [cytoplasm]. Genes: peg.1570
- 3-Phosphoserine:2-oxoglutarate aminotransferase (rxn02914): O-phospho-L-serine + 2-oxoglutarate <=> 3-phosphooxypyruvate + L-glutamate [cytoplasm]. Genes: peg.885
- L-Isoleucine:2-oxoglutarate aminotransferase (rxn01575): (S)-3-methyl-2-oxopentanoate + L-glutamate <=> L-isoleucine + 2-oxoglutarate [cytoplasm]. Genes: peg.2212
- L-Leucine:2-oxoglutarate aminotransferase (rxn00806): L-leucine + 2-oxoglutarate <=> 4-methyl-2-oxopentanoate + L-glutamate [cytoplasm]. Genes: peg.2212
- 4-aminobutanoate:2-oxoglutarate aminotransferase (rxn01204): 2-oxoglutarate + 4-aminobutanoate <=> succinate semialdehyde + L-glutamate [cytoplasm]. Genes: peg.2591
- N2-Acetyl-L-ornithine:2-oxoglutarate aminotransferase (rxn01637): N-acetyl-L-glutamate 5-semialdehyde + L-glutamate <=> 2-oxoglutarate + N(2)-acetyl-L-ornithine [cytoplasm]. Genes: peg.1657
- chorismate:L-glutamine aminotransferase (rxn01257): 4-amino-4-deoxychorismate + L-glutamate <=> chorismate + L-glutamine [cytoplasm]. Genes: peg.1007 and peg.13
- 5-Amino-2-oxopentanoate:2-oxoglutarate aminotransferase (rxn02320): 2-oxoglutarate + L-histidinol phosphate <=> 3-(imidazol-4-yl)-2-oxopropyl phosphate + L-glutamate [cytoplasm]. Genes: peg.1602
- L-Valine:2-oxoglutarate aminotransferase (rxn00903): L-valine + 2-oxoglutarate <=> 3-methyl-2-oxobutanoate + L-glutamate [cytoplasm]. Genes: peg.2212

Group: Transferases: transferring nitrogenous groups (EC 2.6)
